# RNA degradation - Encephalitozoon hellem
KEGG pathway ehe03018
Organism: Encephalitozoon hellem (Eukaryotes > Fungi > Fungi incertae sedis > Microsporidia)
The steps and any description are KEGG's general ones. This genome's genes are matched to them by orthology.
Class: Genetic Information Processing > Folding, sorting and degradation

Interactions and regulation (reference wiring, genes placed by orthology)
* Key: -> activation, -| inhibition, => induced expression, =| repressed expression, --- binding, -+- dissociation, ..> indirect effect, -/- lost interaction, ... state change.
* EHEL_101120 [PABPC] -> EHEL_080810 [CNOT7_8]

Genes
* EHEL_101750: hypothetical protein [K12584; EC 3.6.1.59]
* EHEL_101360: Rrp4-like RNA-binding protein [K03679]
* EHEL_091450: RNA-binding protein [K03681]
* EHEL_111950: hypothetical protein [K12586]
* EHEL_090800: ribonuclease [K11600]
* EHEL_100260: RNase PH-like protein [K12590]
* EHEL_060320: RNase PH-like exoribonuclease [K03678]
* EHEL_111020: hypothetical protein [K12591; EC 3.1.13.-]
* EHEL_061510: DNA polymerase sigma [K03514; EC 2.7.7.19]
* EHEL_110530: zinc knuckle domain-containing protein [K12597]
* EHEL_040820: superfamily II RNA helicase [K12598; EC 5.6.2.6]
* EHEL_110650: putative mRNA deadenylase [K12603; EC 3.1.13.4]
* EHEL_111260: negative regulator of transcription cell division control protein [K12604]
* EHEL_010920: general negative regulator of transcription [K12605]
* EHEL_080810: mRNA deadenylase subunit [K12581]
* EHEL_010230: cell differentiation protein Rcd1 [K12606]
* EHEL_101120: polyadenylate-binding protein [K13126]
* EHEL_071610: mRNA decapping enzyme 2 [K12613; EC 3.6.1.62]
* EHEL_091650: ATP-dependent RNA helicase [K12614; EC 5.6.2.7]
* EHEL_051430: LSM domain-containing protein [K12620]
* EHEL_091840: small nuclear ribonucleoprotein [K12621]
* EHEL_030270: U6 snRNA associated Sm-like protein [K12623]
* EHEL_080050: putative small nuclear ribonucleoprotein [K12624]
* EHEL_061080: small nuclear ribonucleoprotein [K12625]
* EHEL_110510: hypothetical protein [K12626]
* EHEL_101720: enolase [K01689; EC 4.2.1.11]
* EHEL_030590: ATP-dependent 6-phosphofructokinase [K00850; EC 2.7.1.11]
* EHEL_110410: HSP70-like protein [K04043]
